Organism: Brassica napus
Source: MapMan bin assignment (PLAZA 5.0)

Genes assigned to this bin (8):
A10p18550, C03p12250, BNapus_Darmor_BZH_scaffold_38p00790, C09p54400, A06p22090, A03p10640, C03p69400, C02p10740

MapMan bin: RNA processing > RNA surveillance > mRNA deadenylation-dependent decay > mRNA deadenylation > CCR4-NOT complex > deadenylase component CAF1
Identifier: 16.4.2.1.2.2
Parent bin: RNA processing > RNA surveillance > mRNA deadenylation-dependent decay > mRNA deadenylation > CCR4-NOT complex
